CDP-diacylglycerol biosynthesis in Phycicoccus duodecadis

Class: Phospholipid metabolism. Proteins placed by automatic annotation (unreviewed entries).

Sub-pathway: CDP-diacylglycerol from sn-glycerol 3-phosphate
Step 3 of 3: phosphatidate cytidylyltransferase (EC 2.7.7.41). Genes: ATL31_0649 (A0A2N3YG63)
  a 1,2-diacyl-sn-glycero-3-phosphate + CTP + H(+) = a CDP-1,2-diacyl-sn-glycerol + diphosphate [RHEA:16229]
